MapMan bin: Photosynthesis > photophosphorylation > photosystem II > PS-II complex > component PsbZ
Species: Aegilops tauschii
Database: MapMan bin assignment (PLAZA 5.0)
Identifier: 1.1.1.2.14
Parent bin: Photosynthesis > photophosphorylation > photosystem II > PS-II complex

Genes assigned to this bin (5):
AET5Gv20017100 AET4Gv20388200 AET7Gv20365000 AET1Gv20173300 AET3Gv21099700
